Lactobacillus gorillae strain KZ01(T)=JCM19575(T)=DSM28356(T) (Tjmoutinho/Lactobacillus): Arginine and proline metabolism
Organism: Limosilactobacillus gorillae
13 reactions and 9 genes.
The model file names no subsystems; reactions are grouped by the subsystem or pathway that their identifiers have in BiGG, VMH, KEGG or MetaCyc, so a group may be only a fragment of its pathway.

1. ATP:L-glutamate 5-phosphotransferase (rxn00179_c), EC 2.7.2.11
   ATP + L-Glutamate <-> ADP + L-Glutamyl 5-phosphate  (cytosol)
   Genes: 1450649_._3_._peg_._1248

2. L-glutamate-5-semialdehyde:NADP+ 5-oxidoreductase (phosphorylating) (rxn02373_c), EC 1.2.1.41
   NADPH + H+ + L-Glutamyl 5-phosphate -> NADP + Phosphate + L-Glutamate5-semialdehyde  (cytosol)
   Genes: 1450649_._3_._peg_._1249

3. L-glutamate 5-semialdehyde dehydratase (spontaneous) (rxn02374_c)
   L-Glutamate5-semialdehyde -> H2O + H+ + 1-Pyrroline-5-carboxylate  (cytosol)

4. L-Proline:NADP+ 5-oxidoreductase (rxn00931_c), EC 1.5.1.2
   NADP + L-Proline <-> NADPH + 2 H+ + 1-Pyrroline-5-carboxylate  (cytosol)
   Genes: 1450649_._3_._peg_._1178

5. L-Proline:NAD+ 5-oxidoreductase (rxn00929_c), EC 1.5.1.2
   NAD + L-Proline <-> NADH + 2 H+ + 1-Pyrroline-5-carboxylate  (cytosol)
   Genes: 1450649_._3_._peg_._1178

6. L-Ornithine:2-oxo-acid aminotransferase (rxn00467_c), EC 2.6.1.13
   L-Glutamate + L-Glutamate5-semialdehyde -> 2-Oxoglutarate + Ornithine  (cytosol)

7. Carbamoyl-phosphate:L-ornithine carbamoyltransferase (rxn01019_c), EC 2.1.3.3
   Ornithine + Carbamoylphosphate -> Phosphate + H+ + Citrulline  (cytosol)
   Genes: 1450649_._3_._peg_._415

8. Creatinine iminohydrolase (rxn02090_c), EC 3.5.4.1, 3.5.4.21
   H2O + H+ + Creatinine <-> NH3 + N-Methylhydantoin  (cytosol)
   Genes: 1450649_._3_._peg_._803

9. 1-Pyrroline-4-hydroxy-2-carboxylate aminohydrolase (decyclizing) (rxn01635_c), EC 3.5.4.22
   NH3 + 2,5-Dioxopentanoate -> H2O + H+ + 1-Pyrroline-4-hydroxy-2-carboxylate  (cytosol)
   Genes: 1450649_._3_._peg_._801

10. L-Arginine iminohydrolase (rxn00395_c), EC 3.5.3.6
   H2O + L-Arginine -> NH3 + Citrulline  (cytosol)
   Genes: 1450649_._3_._peg_._417 or 1450649_._3_._peg_._417

11. 4-Guanidinobutanamide amidohydrolase (rxn02275_c), EC 3.5.1.4
   H2O + 4-Guanidinobutanamide -> NH3 + 4-Guanidinobutanoate  (cytosol)
   Genes: 1450649_._3_._peg_._1062

12. 4-Guanidinobutanoate amidinohydrolase (rxn01462_c), EC 3.5.3.7
   H2O + 4-Guanidinobutanoate <-> Urea + GABA  (cytosol)
   Genes: 1450649_._3_._peg_._1584

13. N2-succinyl-L-arginine iminohydrolase (decarboxylating) (rxn02927_c), EC 2.6.1.69, 3.5.3.23
   2 H2O + 2 H+ + N2-Succinyl-L-arginine -> CO2 + 2 NH3 + N2-Succinyl-L-ornithine  (cytosol)
   Genes: 1450649_._3_._peg_._417

Genes: 1450649_._3_._peg_._1248, 1450649_._3_._peg_._803, 1450649_._3_._peg_._801, 1450649_._3_._peg_._417, 1450649_._3_._peg_._1062, 1450649_._3_._peg_._1584, 1450649_._3_._peg_._1178, 1450649_._3_._peg_._1249, 1450649_._3_._peg_._415